Phenylalanine metabolism - Prauserella marina
KEGG pathway pmad00360
Organism: Prauserella marina (Prokaryotes > Bacteria > Actinomycetota > Prauserella)
The steps and any description are KEGG's general ones. This genome's genes are matched to them by orthology.
Class: Metabolism > Amino acid metabolism

## Phenylacetate degradation, phenylaxetate => acetyl-CoA/succinyl-CoA (module M00878, partly present)
1) Phenylacetic acid => Phenylacetyl-CoA. ATP + Phenylacetic acid + CoA <=> AMP + Diphosphate + Phenylacetyl-CoA (R02539, EC 6.2.1.30). Catalysed by phenylacetate-CoA ligase: BAY61_28560.
2) Phenylacetyl-CoA => 2-(1,2-Epoxy-1,2-dihydrophenyl)acetyl-CoA. Phenylacetyl-CoA + Oxygen + NADPH + H+ <=> 2-(1,2-Epoxy-1,2-dihydrophenyl)acetyl-CoA + H2O + NADP+ (R09838, EC 1.14.13.149). Catalysed by ring-1,2-phenylacetyl-CoA epoxidase subunit PaaA: BAY61_28540; ring-1,2-phenylacetyl-CoA epoxidase subunit PaaB: BAY61_28535; ring-1,2-phenylacetyl-CoA epoxidase subunit PaaC: BAY61_28530; ring-1,2-phenylacetyl-CoA epoxidase subunit PaaD: BAY61_28525; ring-1,2-phenylacetyl-CoA epoxidase subunit PaaE: BAY61_28520.
3) 2-(1,2-Epoxy-1,2-dihydrophenyl)acetyl-CoA <=> 2-Oxepin-2(3H)-ylideneacetyl-CoA (R09837, EC 5.3.3.18). Catalysed by 2-(1,2-epoxy-1,2-dihydrophenyl)acetyl-CoA isomerase: BAY61_04070, BAY61_19495, BAY61_27645.
4) 2-Oxepin-2(3H)-ylideneacetyl-CoA => 3-Oxo-5,6-dehydrosuberyl-CoA semialdehyde. 2-Oxepin-2(3H)-ylideneacetyl-CoA + H2O <=> 3-Oxo-5,6-dehydrosuberyl-CoA semialdehyde (R09836, EC 3.3.2.12). Catalysed by oxepin-CoA hydrolase / 3-oxo-5,6-dehydrosuberyl-CoA semialdehyde dehydrogenase: BAY61_28545.
5) 3-Oxo-5,6-dehydrosuberyl-CoA semialdehyde => 3-Oxo-5,6-dehydrosuberyl-CoA. 3-Oxo-5,6-dehydrosuberyl-CoA semialdehyde + NADP+ + H2O <=> 3-Oxo-5,6-dehydrosuberyl-CoA + NADPH + H+ (R09820, EC 1.2.1.91). Catalysed by oxepin-CoA hydrolase / 3-oxo-5,6-dehydrosuberyl-CoA semialdehyde dehydrogenase: BAY61_28545.
6) 3-Oxo-5,6-dehydrosuberyl-CoA => 5-Carboxy-2-pentenoyl-CoA. 3-Oxo-5,6-dehydrosuberyl-CoA + CoA <=> 5-Carboxy-2-pentenoyl-CoA + Acetyl-CoA (R09839, EC 2.3.1.223). Catalysed by 2-(1,2-epoxy-1,2-dihydrophenyl)acetyl-CoA isomerase: BAY61_04070, BAY61_19495, BAY61_27645.
7) 5-Carboxy-2-pentenoyl-CoA => (3S)-3-Hydroxyadipyl-CoA. 5-Carboxy-2-pentenoyl-CoA + H2O <=> (3S)-3-Hydroxyadipyl-CoA (R06942, EC 4.2.1.17). Catalysed by enoyl-CoA hydratase: BAY61_15235, BAY61_18650, BAY61_24310.
8) (3S)-3-Hydroxyadipyl-CoA => 3-Oxoadipyl-CoA. (3S)-3-Hydroxyadipyl-CoA + NAD+ <=> 3-Oxoadipyl-CoA + NADH + H+ (R06941, EC 1.1.1.157). Catalysed by 3-hydroxybutyryl-CoA dehydrogenase: BAY61_15165, BAY61_22970, BAY61_25335, BAY61_30460.
9) 3-Oxoadipyl-CoA => Succinyl-CoA. Reaction R00829. No gene is listed for this step.

## Trans-cinnamate degradation, trans-cinnamate => acetyl-CoA (module M00545, partly present)
1) trans-Cinnamate => cis-3-(3-Carboxyethenyl)-3,5-cyclohexadiene-1,2-diol. trans-Cinnamate + Oxygen + NADH + H+ <=> cis-3-(3-Carboxyethenyl)-3,5-cyclohexadiene-1,2-diol + NAD+ (R06783, EC 1.14.12.19). Catalysed by 3-phenylpropionate/trans-cinnamate dioxygenase ferredoxin component: BAY61_20675, BAY61_26175.
2) cis-3-(3-Carboxyethenyl)-3,5-cyclohexadiene-1,2-diol => trans-2,3-Dihydroxycinnamate. Reaction R06785. No gene is listed for this step.
3) From the substrate of step 1: trans-Cinnamate => trans-3-Hydroxycinnamate. Reaction R06781. No gene is listed for this step.
4) trans-3-Hydroxycinnamate => trans-2,3-Dihydroxycinnamate. Reaction R06787. No gene is listed for this step.
5) trans-2,3-Dihydroxycinnamate => 2-Hydroxy-6-ketononatrienedioate. Reaction R06788. No gene is listed for this step.
6) 2-Hydroxy-6-ketononatrienedioate => 2-Hydroxy-2,4-pentadienoate. 2-Hydroxy-6-ketononatrienedioate + H2O <=> 2-Hydroxy-2,4-pentadienoate + Fumarate (R06789, EC 3.7.1.14). Catalysed by 2-hydroxy-6-oxonona-2,4-dienedioate hydrolase: BAY61_11500, BAY61_20695.
7) 2-Hydroxy-2,4-pentadienoate => 4-Hydroxy-2-oxopentanoate. 2-Hydroxy-2,4-pentadienoate + H2O <=> 4-Hydroxy-2-oxopentanoate (R02601, EC 4.2.1.80). Catalysed by 2-keto-4-pentenoate hydratase: BAY61_06165.
8) 4-Hydroxy-2-oxopentanoate => Acetaldehyde. Acetaldehyde + Pyruvate <=> 4-Hydroxy-2-oxopentanoate (R00750, EC 4.1.3.39). Catalysed by 4-hydroxy 2-oxovalerate aldolase: BAY61_17330.
9) Acetaldehyde <=> Acetyl-CoA. Acetaldehyde + CoA + NAD+ <=> Acetyl-CoA + NADH + H+ (R00228, EC 1.2.1.10). Catalysed by acetaldehyde dehydrogenase: BAY61_17335.

## Further reactions
- 2-Hydroxy-6-oxonona-2,4-diene-1,9-dioate => Succinate + 2-Hydroxy-2,4-pentadienoate. 2-Hydroxy-2,4-pentadienoate + Succinate <=> 2-Hydroxy-6-oxonona-2,4-diene-1,9-dioate + H2O (R02603, EC 3.7.1.14). Catalysed by 2-hydroxy-6-oxonona-2,4-dienedioate hydrolase: BAY61_11500, BAY61_20695.
- Phenylpropanoate => cis-3-(Carboxy-ethyl)-3,5-cyclo-hexadiene-1,2-diol. Phenylpropanoate + Oxygen + NADH + H+ <=> cis-3-(Carboxy-ethyl)-3,5-cyclo-hexadiene-1,2-diol + NAD+ (R06782, EC 1.14.12.19). Catalysed by 3-phenylpropionate/trans-cinnamate dioxygenase ferredoxin component: BAY61_20675, BAY61_26175.
- Phenylacetyl-CoA => Phenylacetic acid. Phenylacetyl-CoA + H2O <=> Phenylacetic acid + CoA (R09840, EC 3.1.2.-). Catalysed by acyl-CoA thioesterase: BAY61_28555.
- Phenylpyruvate <=> L-Phenylalanine. L-Phenylalanine + 2-Oxoglutarate <=> Phenylpyruvate + L-Glutamate (R00694, EC 2.6.1.1, 2.6.1.9). Catalysed by aspartate aminotransferase: BAY61_02595, BAY61_27625; histidinol-phosphate aminotransferase: BAY61_01275, BAY61_06115, BAY61_08050.
- D-Phenylalanine => Phenylpyruvate. D-Phenylalanine + H2O + Quinone <=> Phenylpyruvate + Ammonia + Hydroquinone (R01374, EC 1.4.5.1). Catalysed by D-amino-acid dehydrogenase: BAY61_05215, BAY61_08275.
- Phenylpyruvate => 2-Hydroxyphenylacetate. Phenylpyruvate + Oxygen <=> 2-Hydroxyphenylacetate + CO2 (R01372, EC 1.13.11.27). Catalysed by 4-hydroxyphenylpyruvate dioxygenase: BAY61_26685.
- 2-Phenylacetamide => Phenylacetic acid. 2-Phenylacetamide + H2O <=> Phenylacetic acid + Ammonia (R02540, EC 3.5.1.4). Catalysed by amidase: BAY61_01640, BAY61_15555.
- L-Phenylalanine => 2-Phenylacetamide. L-Phenylalanine + Oxygen <=> 2-Phenylacetamide + CO2 (R00698, EC 1.11.1.21). Catalysed by catalase-peroxidase: BAY61_22150.
- L-Phenylalanine => Phenethylamine. L-Phenylalanine <=> Phenethylamine + CO2 (R00699, EC 4.1.1.28). Catalysed by aromatic-L-amino-acid/L-tryptophan decarboxylase: BAY61_27125.
- Phenethylamine <=> Phenylacetaldehyde. Phenethylamine + Oxygen + H2O <=> Phenylacetaldehyde + Ammonia + Hydrogen peroxide (R02613, EC 1.4.3.21). Catalysed by primary-amine oxidase: BAY61_11925, BAY61_24970.
